Aeromonas_bestiarum_S25_bc25_testmultiplegenomes (TheMEMOLab/SalmonMicrobialGenomeAtlas_SMGA): Propanoate metabolism
Organism: Aeromonas bestiarum
10 reactions and 14 genes.
The model file names no subsystems; reactions are grouped by the subsystem or pathway that their identifiers have in BiGG, VMH, KEGG or MetaCyc, so a group may be only a fragment of its pathway.

1. 2S 3R 3 hydroxybutane 1 2 3 tricarboxylate pyruvate lyase succinate forming, EC 4.1.3.30
   Methylisocitrate ⇌ Pyruvate + Succinate  (cytosol)
   Genes: Aeromonas_bestiarum_S25_bc25__testmultiplegenomes.RAST.CDS.2518

2. Propionyladenylate CoA propionyltransferase, EC 6.2.1.1, 6.2.1.17
   CoA + Propinol adenylate → H+ + AMP + Propanoyl-CoA  (cytosol)
   Genes: Aeromonas_bestiarum_S25_bc25__testmultiplegenomes.RAST.CDS.3885

3. propanoyl CoA phosphate propanoyltransferase, EC 2.3.1.-, 2.3.1.222, 2.3.1.8
   Phosphate + Propanoyl-CoA ⇌ CoA + Propanoyl phosphate  (cytosol)
   Genes: Aeromonas_bestiarum_S25_bc25__testmultiplegenomes.RAST.CDS.1047

4. propanoyl CoA oxaloacetate C propanoyltransferase thioester hydrolysing 1 carboxyethyl forming, EC 2.3.3.5, 4.1.3.31
   H2O + Oxaloacetate + Propanoyl-CoA → H+ + CoA + 2-Methylcitrate  (cytosol)
   Genes: Aeromonas_bestiarum_S25_bc25__testmultiplegenomes.RAST.CDS.2519

5. 2 Hydroxybutane 1 2 3 tricarboxylate hydro lyase, EC 4.2.1.79
   2-Methylcitrate ⇌ H2O + Cis-2-Methylaconitate  (cytosol)
   Genes: Aeromonas_bestiarum_S25_bc25__testmultiplegenomes.RAST.CDS.2521

6. 2S 3R 3 Hydroxybutane 1 2 3 tricarboxylate hydro lyase, EC 4.2.1.99
   Methylisocitrate ⇌ H2O + Cis-2-Methylaconitate  (cytosol)
   Genes: Aeromonas_bestiarum_S25_bc25__testmultiplegenomes.RAST.CDS.642

7. propanoyl CoA formate C propanoyltransferase, EC 2.3.1.-, 2.3.1.54
   CoA + 2-Oxobutanoate ⇌ Formate + Propanoyl-CoA  (cytosol)
   Genes: Aeromonas_bestiarum_S25_bc25__testmultiplegenomes.RAST.CDS.3222 or Aeromonas_bestiarum_S25_bc25__testmultiplegenomes.RAST.CDS.2882

8. glycerone phosphate phosphate lyase methylglyoxal forming, EC 4.2.3.3
   Dihydroxyacetone phosphate → Phosphate + Methylglyoxal  (cytosol)
   Genes: Aeromonas_bestiarum_S25_bc25__testmultiplegenomes.RAST.CDS.682

9. R02528, EC 1.1.1.-
   H+ + NADPH + Methylglyoxal ⇌ NADP+ + Acetol cytosol  (cytosol)
   Genes: Aeromonas_bestiarum_S25_bc25__testmultiplegenomes.RAST.CDS.379 or Aeromonas_bestiarum_S25_bc25__testmultiplegenomes.RAST.CDS.4425

10. Propane 1 3 diol NAD plus 1 oxidoreductase, EC 1.1.1.1, 1.1.1.202
   H+ + NADH + Propanal ⇌ NAD+ + 1-Propanol  (cytosol)
   Genes: Aeromonas_bestiarum_S25_bc25__testmultiplegenomes.RAST.CDS.2895 or Aeromonas_bestiarum_S25_bc25__testmultiplegenomes.RAST.CDS.3806 or Aeromonas_bestiarum_S25_bc25__testmultiplegenomes.RAST.CDS.3359

Genes: Aeromonas_bestiarum_S25_bc25__testmultiplegenomes.RAST.CDS.2518, Aeromonas_bestiarum_S25_bc25__testmultiplegenomes.RAST.CDS.1047, Aeromonas_bestiarum_S25_bc25__testmultiplegenomes.RAST.CDS.3885, Aeromonas_bestiarum_S25_bc25__testmultiplegenomes.RAST.CDS.2519, Aeromonas_bestiarum_S25_bc25__testmultiplegenomes.RAST.CDS.682, Aeromonas_bestiarum_S25_bc25__testmultiplegenomes.RAST.CDS.2895, Aeromonas_bestiarum_S25_bc25__testmultiplegenomes.RAST.CDS.3806, Aeromonas_bestiarum_S25_bc25__testmultiplegenomes.RAST.CDS.3359, Aeromonas_bestiarum_S25_bc25__testmultiplegenomes.RAST.CDS.379, Aeromonas_bestiarum_S25_bc25__testmultiplegenomes.RAST.CDS.4425, Aeromonas_bestiarum_S25_bc25__testmultiplegenomes.RAST.CDS.2521, Aeromonas_bestiarum_S25_bc25__testmultiplegenomes.RAST.CDS.642, Aeromonas_bestiarum_S25_bc25__testmultiplegenomes.RAST.CDS.3222, Aeromonas_bestiarum_S25_bc25__testmultiplegenomes.RAST.CDS.2882